Organism: Oryza sativa ssp. japonica
Source: MapMan bin assignment (PLAZA 5.0)

MRNA polyadenylation (28):
- LOC107275815 (nuclear poly(A) polymerase 4)
- LOC4323885 (uncharacterized LOC4323885)
- LOC4324242 (nuclear poly(A) polymerase 4)
- LOC4328733 (protein CLP1 homolog)
- LOC4328790 (nuclear poly(A) polymerase 4)
- LOC4330785 (polyadenylate-binding protein 2)
- LOC4334149 (cleavage stimulation factor subunit 50)
- LOC4334816 (cleavage and polyadenylation specificity factor subunit 3-I)
- LOC4337444 (pre-mRNA cleavage factor Im 25 kDa subunit 2)
- LOC4339300 (cleavage stimulating factor 64)
- LOC4340509 (polyadenylate-binding protein 2)
- LOC4340886 (nuclear poly(A) polymerase 1)
- LOC4341840 (zinc finger CCCH domain-containing protein 45-like)
- LOC4344356 (nuclear poly(A) polymerase 3)
- LOC4344390 (uncharacterized LOC4344390)
- LOC4344833 (polyadenylation and cleavage factor homolog 4)
- LOC4345502 (pre-mRNA cleavage factor Im 25 kDa subunit 1)
- LOC4345901 (uncharacterized LOC4345901)
- LOC4346985 (cleavage and polyadenylation specificity factor subunit 3-II)
- LOC4347878 (polyadenylation and cleavage factor homolog 4)
- LOC4347905 (cleavage and polyadenylation specificity factor subunit 2-like)
- LOC4348695 (E3 ubiquitin ligase PQT3-like)
- LOC4349923 (cleavage stimulating factor 64)
- LOC4351607 (uncharacterized LOC4351607)
- LOC4352587 (cleavage stimulation factor subunit 77)
- LOC9272301 (nuclear poly(A) polymerase 3)
- Os03g0725100
- Os06g0558766

SnRNA maturation (5):
- LOC4326768 (uncharacterized LOC4326768)
- LOC4349898 (integrator complex subunit 3 homolog)
- LOC4326450 (uncharacterized LOC4326450)
- LOC4334816 (cleavage and polyadenylation specificity factor subunit 3-I)
- LOC4332221 (uncharacterized LOC4332221)

MapMan bin: RNA processing > RNA 3'-end processing
Identifier: 16.3
Parent bin: RNA processing
Child terms with annotated genes: RNA processing > RNA 3'-end processing > mRNA polyadenylation (28); RNA processing > RNA 3'-end processing > snRNA maturation (5)
